Fructose and mannose metabolism - Mycoplasma crocodyli
KEGG pathway mcd00051
Organism: Mycoplasma crocodyli (Prokaryotes > Bacteria > Mycoplasmatota > Mycoplasma)
The steps and any description are KEGG's general ones. This genome's genes are matched to them by orthology.
Class: Metabolism > Carbohydrate metabolism

GDP-Man biosynthesis, Fru-6P => GDP-Man (module M01000, partly present)
1) D-Fructose 6-phosphate <=> D-Mannose 6-phosphate. D-Mannose 6-phosphate <=> D-Fructose 6-phosphate (R00772, EC 5.3.1.8). Catalysed by mannose-6-phosphate isomerase: MCRO_0654.
2) D-Mannose 6-phosphate <=> D-Mannose 1-phosphate (R01818, EC 5.4.2.8). Catalysed by phosphomannomutase: manB (MCRO_0357).
3) D-Mannose 1-phosphate => GDP-mannose. Reaction R00885. No gene is listed for this step.

Further reactions
  D-Fructose 6-phosphate => D-Fructose 1,6-bisphosphate. ATP + D-Fructose 6-phosphate <=> ADP + D-Fructose 1,6-bisphosphate (R00756, EC 2.7.1.11). Catalysed by 6-phosphofructokinase 1: pfkA (MCRO_0483).
  D-Fructose 1,6-bisphosphate <=> D-Glyceraldehyde 3-phosphate. D-Fructose 1,6-bisphosphate <=> Glycerone phosphate + D-Glyceraldehyde 3-phosphate (R01068, EC 4.1.2.13). Catalysed by fructose-bisphosphate aldolase, class II: fba (MCRO_0603).
  D-Fructose 1-phosphate <=> Glycerone phosphate + D-Glyceraldehyde (R02568, EC 4.1.2.13). Catalysed by fructose-bisphosphate aldolase, class II: fba.
  D-Allose 6-phosphate <=> D-Allulose 6-phosphate (R09030, EC 5.3.1.6). Catalysed by ribose 5-phosphate isomerase B: rpiB (MCRO_0117).
